S-adenosyl-L-methionine biosynthesis in Pedobacter caeni

Class: Amino-acid biosynthesis. Proteins placed by automatic annotation (unreviewed entries).

Sub-pathway: S-adenosyl-L-methionine from L-methionine
Step 1 of 1: methionine adenosyltransferase (EC 2.5.1.6). Genes: metK (SAMN04488522_10961, A0A1M5P9E4)
  L-methionine + ATP + H2O = S-adenosyl-L-methionine + phosphate + diphosphate [RHEA:21080]
